EMBL GEMs Pontibacter indicus LP100: Cofactor and Prosthetic Group Biosynthesis
Organism: Pontibacter indicus LP100
105 reactions and 94 genes.
The model file names no subsystems; reactions are grouped by the subsystem or pathway that their identifiers have in BiGG, VMH, KEGG or MetaCyc, so a group may be only a fragment of its pathway.

reaction | equation | compartment | EC | gene rule | PMID
4-amino-4-deoxychorismate synthase | Chorismate + L-Glutamine → 4-amino-4-deoxychorismate + L-Glutamate | cytosol | 2.6.1.85 | WP_076666108.1 and WP_076672360.1 | -
4-aminobenzoate synthase | 4-amino-4-deoxychorismate → 4-Aminobenzoate + H+ + Pyruvate | cytosol | 4.1.3.38 | WP_076666204.1 or WP_083704318.1 | -
Dihydropteroate synthase | 4-Aminobenzoate + 6-hydroxymethyl-dihydropterin pyrophosphate → Dihydropteroate + Diphosphate | cytosol | 2.5.1.15 | WP_076668880.1 | -
Dihydrofolate synthase | ATP + Dihydropteroate + L-Glutamate → ADP + 7,8-Dihydrofolate + H+ + Phosphate | cytosol | 6.3.2.17 | WP_076666318.1 or WP_076668880.1 | -
Dihydrofolate reductase | 7,8-Dihydrofolate + H+ + NADPH ⇌ NADP+ + 5,6,7,8-Tetrahydrofolate | cytosol | 1.5.1.3 | WP_076667379.1 or WP_076669156.1 | -
1-deoxy-D-xylulose 5-phosphate synthase | Glyceraldehyde 3-phosphate + H+ + Pyruvate → CO2 + 1-deoxy-D-xylulose 5-phosphate | cytosol | 2.2.1.7 | WP_076669131.1 | -
1-deoxy-D-xylulose reductoisomerase | 1-deoxy-D-xylulose 5-phosphate + H+ + NADPH → 2-C-methyl-D-erythritol 4-phosphate + NADP+ | cytosol | 1.1.1.267 | WP_076669582.1 | -
2-C-methyl-D-erythritol 4-phosphate cytidylyltransferase | 2-C-methyl-D-erythritol 4-phosphate + CTP + H+ → 4-(cytidine 5'-diphospho)-2-C-methyl-D-erythritol + Diphosphate | cytosol | 2.7.7.60 | WP_083704185.1 | -
4-(cytidine 5'-diphospho)-2-C-methyl-D-erythritol kinase | 4-(cytidine 5'-diphospho)-2-C-methyl-D-erythritol + ATP → 2-phospho-4-(cytidine 5'-diphospho)-2-C-methyl-D-erythritol + ADP + H+ | cytosol | 2.7.1.148 | WP_076669808.1 | -
2-C-methyl-D-erythritol 2,4-cyclodiphosphate synthase | 2-phospho-4-(cytidine 5'-diphospho)-2-C-methyl-D-erythritol → 2-C-methyl-D-erythritol 2,4-cyclodiphosphate + CMP | cytosol | 4.6.1.12 | WP_076667927.1 | -
Pyridoxine 5'-phosphate synthase | 1-deoxy-D-xylulose 5-phosphate + NAD+ + O-Phospho-4-hydroxy-L-threonine → CO2 + H+ + 2 H2O + NADH + Pyridoxine 5'-phosphate + Phosphate | cytosol | - | WP_076666515.1 and WP_076672367.1 | -
Pyridoxine 5'-phosphate oxidase | O2 + Pyridoxine 5'-phosphate → Hydrogen peroxide + Pyridoxal 5'-phosphate | cytosol | 1.4.3.5 | WP_076666238.1 or WP_076667990.1 | -
D-alanine transaminase | D-Alanine + Pyridoxal 5'-phosphate → Pyridoxamine 5'-phosphate + Pyruvate | cytosol | - | WP_076670184.1 | -
Hypothetical enyme | H2O + Pyridoxamine 5'-phosphate → Phosphate + Pyridoxamine | cytosol | 3.1.3.74 | - | -
Pyridoxamine 5'-phosphate oxidase | H2O + O2 + Pyridoxamine 5'-phosphate → Hydrogen peroxide + Ammonium + Pyridoxal 5'-phosphate | cytosol | 1.4.3.5 | WP_076666238.1 or WP_076667990.1 | -
Alanine transaminase | L-Alanine + Pyridoxal 5'-phosphate → Pyridoxamine 5'-phosphate + Pyruvate | cytosol | - | WP_076670184.1 | -
Gamma-glutamylcysteine synthetase | ATP + L-Cysteine + L-Glutamate → ADP + Gamma-L-Glutamyl-L-cysteine + H+ + Phosphate | cytosol | 6.3.2.2 | - | -
Glutathione synthetase | ATP + Gamma-L-Glutamyl-L-cysteine + Glycine → ADP + Reduced glutathione + H+ + Phosphate | cytosol | 6.3.2.3 | WP_076668453.1 | -
Glutamyl-tRNA synthetase | ATP + L-Glutamate + TRNA (Glu) → AMP + L-Glutamyl-tRNA(Glu) + Diphosphate | cytosol | 6.1.1.24 | WP_076668533.1 or WP_076670293.1 | -
Glutamyl-tRNA reductase | L-Glutamyl-tRNA(Glu) + H+ + NADPH → L-Glutamate 1-semialdehyde + NADP+ + TRNA (Glu) | cytosol | 1.2.1.70 | WP_076665645.1 or WP_076668665.1 | -
Glutamate-1-semialdehyde aminotransferase | L-Glutamate 1-semialdehyde ⇌ 5-Amino-4-oxopentanoate | cytosol | 5.4.3.8 | WP_076665733.1 | -
Porphobilinogen synthase | 2 5-Amino-4-oxopentanoate → H+ + 2 H2O + Porphobilinogen | cytosol | 4.2.1.24 | WP_076668822.1 | -
Hydroxymethylbilane synthase | H2O + 4 Porphobilinogen → Hydroxymethylbilane + 4 Ammonium | cytosol | 4.3.1.8 | WP_076669392.1 | -
Uroporphyrinogen-III synthase | Hydroxymethylbilane → H2O + Uroporphyrinogen III | cytosol | 4.2.1.75 | WP_076668041.1 | -
Uroporphyrinogen decarboxylase (uroporphyrinogen III) | 4 H+ + Uroporphyrinogen III → 4 CO2 + Coproporphyrinogen III | cytosol | 4.1.1.37 | WP_076670845.1 | -
Coproporphyrinogen oxidase (O2 required) | Coproporphyrinogen III + 2 H+ + O2 → 2 CO2 + 2 H2O + Protoporphyrinogen IX | cytosol | 1.3.3.3 | WP_076666216.1 or WP_076668213.1 | -
Protoporphyrinogen oxidase (aerobic) | 1.5 O2 + Protoporphyrinogen IX → 3 H2O + Protoporphyrin | cytosol | 1.3.3.4 | WP_076666997.1 or WP_083704183.1 | -
Ferrochelatase | Fe2+ + Protoporphyrin → 2 H+ + Protoheme | cytosol | 4.99.1.1 | WP_076672325.1 | -
Heme O synthase | Farnesyl diphosphate + H2O + Protoheme → Heme O + Diphosphate | cytosol | 2.5.1.- | WP_076670097.1 | -
Oxygen Independent coproporphyrinogen-III oxidase | 2 S-Adenosyl-L-methionine + Coproporphyrinogen III → 2 CO2 + 2 5'-Deoxyadenosine + 2 L-Methionine + Protoporphyrinogen IX | cytosol | 1.3.99.22 | WP_076666995.1 | -
5'-deoxyadenosine nuclosidase | 5'-Deoxyadenosine + H2O → 5'-deoxyribose + Adenine | cytosol | - | - | -
O-Phospho-4-hydroxy-L-threonine:2-oxoglutarate aminotransferase | L-Glutamate + 2-Oxo-3-hydroxy-4-phosphobutanoate ⇌ 2-Oxoglutarate + O-Phospho-4-hydroxy-L-threonine | cytosol | 2.6.1.52 | WP_076669881.1 | -
Aspartate 1-decarboxylase | L-Aspartate + H+ → Beta-Alanine + CO2 | cytosol | 4.1.1.15 | WP_007655433.1 or WP_076666462.1 | -
Pantothenate synthase | Beta-Alanine + ATP + (R)-Pantoate → AMP + H+ + (R)-Pantothenate + Diphosphate | cytosol | 6.3.2.1 | WP_076668553.1 | -
Pantothenate kinase | ATP + (R)-Pantothenate → D-4'-Phosphopantothenate + ADP + H+ | cytosol | 2.7.1.33 | WP_076668494.1 or WP_076669385.1 | -
L-aspartate oxidase | L-Aspartate + Ubiquinone-8 → H+ + Iminoaspartate + Ubiquinol-8 | cytosol | - | WP_083704034.1 | -
Quinolinate synthase | Dihydroxyacetone phosphate + Iminoaspartate → 2 H2O + Phosphate + Quinolinate | cytosol | 2.5.1.72 | WP_076665639.1 | -
Nicotinate-nucleotide diphosphorylase (carboxylating) | 2 H+ + 5-Phospho-alpha-D-ribose 1-diphosphate + Quinolinate → CO2 + Nicotinate D-ribonucleotide + Diphosphate | cytosol | 2.4.2.19 | WP_076668265.1 | -
L-aspartate oxidase | L-Aspartate + Menaquinone 8 → H+ + Iminoaspartate + Menaquinol 8 | cytosol | - | WP_083704034.1 | -
L-aspartate oxidase | L-Aspartate + Fumarate → H+ + Iminoaspartate + Succinate | cytosol | 1.5.99 | WP_083704034.1 | -
L-aspartate oxidase | L-Aspartate + O2 → H+ + Hydrogen peroxide + Iminoaspartate | cytosol | 1.4.3.16 | WP_083704034.1 | -
Biotin synthase (ala-L producing) | L-Cysteine + Dethiobiotin → L-Alanine + Biotin + 2 H+ | cytosol | - | WP_076665506.1 | -
Biotin synthase | Dethiobiotin + 2 Sulfur ⇌ Biotin + Hydrogen sulfide | cytosol | 2.8.1.6 | - | -
Biotin synthase | S-Adenosyl-L-methionine + Dethiobiotin + Sulfur → Biotin + 5'-Deoxyadenosine + H+ + L-Methionine | cytosol | 2.8.1.6 | WP_076665506.1 | -
3,4-Dihydroxy-2-butanone-4-phosphate synthase | D-Ribulose 5-phosphate → 3,4-dihydroxy-2-butanone 4-phosphate + Formate + H+ | cytosol | 4.1.99.12 | WP_076670912.1 | -
Riboflavin synthase | 4-(1-D-Ribitylamino)-5-aminouracil + 3,4-dihydroxy-2-butanone 4-phosphate → 6,7-Dimethyl-8-(1-D-ribityl)lumazine + 2 H2O + Phosphate | cytosol | 2.5.1.78 | WP_076668483.1 or (WP_076666212.1 and WP_076668483.1) | -
Riboflavin synthase | 2 6,7-Dimethyl-8-(1-D-ribityl)lumazine → 4-(1-D-Ribitylamino)-5-aminouracil + Riboflavin | cytosol | 2.5.1.9 | WP_076668483.1 or (WP_076666212.1 and WP_076668483.1) | -
Riboflavin kinase | ATP + Riboflavin → ADP + FMN + H+ | cytosol | 2.7.1.26 | WP_076665782.1 | -
FMN adenylyltransferase | ATP + FMN + H+ → FAD + Diphosphate | cytosol | 2.7.7.2 | WP_076665782.1 | -
FMN reductase | FMN + H+ + NADH → Reduced FMN + NAD+ | cytosol | 1.5.1.42 | WP_076666603.1 or WP_076667924.1 | -
FMN reductase | FMN + H+ + NADPH → Reduced FMN + NADP+ | cytosol | 1.5.1.39 | WP_076666603.1 | -
1-hydroxy-2-methyl-2-(E)-butenyl 4-diphosphate reductase (dmpp) | H+ + 1-hydroxy-2-methyl-2-(E)-butenyl 4-diphosphate + NADH → Dimethylallyl diphosphate + H2O + NAD+ | cytosol | 1.17.1.2 | WP_076665793.1 or WP_076667328.1 or WP_076671831.1 | -
Dimethylallyltranstransferase | Dimethylallyl diphosphate + Isopentenyl diphosphate → Geranyl diphosphate + Diphosphate | cytosol | 2.5.1.1 | WP_076667275.1 or WP_076668422.1 | -
Geranyltranstransferase | Geranyl diphosphate + Isopentenyl diphosphate → Farnesyl diphosphate + Diphosphate | cytosol | 2.5.1.10 | WP_076667275.1 or WP_076668422.1 | -
Octaprenyl pyrophosphate synthase | Farnesyl diphosphate + 5 Isopentenyl diphosphate → All-trans-Octaprenyl diphosphate + 5 Diphosphate | cytosol | 2.5.1.90 | WP_076667275.1 | -
1,4-dihydroxy-2-naphthoate octaprenyltransferase | 1,4-Dihydroxy-2-naphthoate + All-trans-Octaprenyl diphosphate → 2-Demethylmenaquinone 8 + CO2 + H+ + Diphosphate | cytosol | - | WP_083704112.1 | -
1,4-dihydroxy-2-naphthoate octaprenyltransferase | 1,4-Dihydroxy-2-naphthoate + H+ + All-trans-Octaprenyl diphosphate → 2-Demethylmenaquinol 8 + CO2 + Diphosphate | cytosol | 2.5.1.74 | WP_083704112.1 | -
S-adenosylmethione:2-demthylmenaquinole methyltransferase (menaquinone 8) | 2-Demethylmenaquinol 8 + S-Adenosyl-L-methionine → S-Adenosyl-L-homocysteine + H+ + Menaquinol 8 | cytosol | 2.1.1.163 | WP_076669722.1 or WP_076671016.1 | -
Undecaprenyl diphosphate synthase | Farnesyl diphosphate + 8 Isopentenyl diphosphate → 8 Diphosphate + Undecaprenyl diphosphate | cytosol | 2.5.1, 2.5.1.31, 2.5.1. | WP_076672351.1 | -
Erythrose 4-phosphate dehydrogenase | D-Erythrose 4-phosphate + H2O + NAD+ ⇌ 4-Phospho-D-erythronate + 2 H+ + NADH | cytosol | 1.2.1.72 | WP_076666595.1 | -
Erythronate 4-phosphate (4per) dehydrogenase | 4-Phospho-D-erythronate + NAD+ ⇌ H+ + NADH + 2-Oxo-3-hydroxy-4-phosphobutanoate | cytosol | 1.1.1.290 | WP_076666507.1 | -
GDP diphosphokinase | ATP + GDP → AMP + H+ + Guanosine 3',5'-bis(diphosphate) | cytosol | 2.7.6.5 | WP_076670133.1 | -
Guanosine-3',5'-bis(diphosphate) 3'-diphosphatase | H2O + Guanosine 3',5'-bis(diphosphate) → GDP + Diphosphate | cytosol | 3.1.7.2 | WP_076672431.1 | -
Glutathione hydralase (periplasmic) | Reduced glutathione + H2O → Cys-Gly + L-Glutamate | periplasm | 3.4.19, 3.4.19.13 | WP_076672022.1 | -
GTP cyclohydrolase I | GTP + H2O → 2-Amino-4-hydroxy-6-(erythro-1,2,3-trihydroxypropyl)dihydropteridine triphosphate + Formate + H+ | cytosol | 3.5.4.16 | WP_076669521.1 | -
Dihydroneopterin triphosphate pyrophosphatase | 2-Amino-4-hydroxy-6-(erythro-1,2,3-trihydroxypropyl)dihydropteridine triphosphate + H2O → Dihydroneopterin monophosphate + H+ + Diphosphate | cytosol | 3.6.1.67 | WP_076666180.1 or WP_076667223.1 or WP_076669623.1 or WP_083704076.1 | -
Dihydroneopterin monophosphate dephosphorylase | Dihydroneopterin monophosphate + H2O → Dihydroneopterin + Phosphate | cytosol | 3.6.1.- | WP_076666050.1 or WP_076666180.1 or WP_076667223.1 | -
Dihydroneopterin aldolase reversible | Dihydroneopterin ⇌ 6-hydroxymethyl dihydropterin + Glycolaldehyde | cytosol | 4.1.2.25 | WP_076665735.1 | -
6-hydroxymethyl-dihydropterin pyrophosphokinase | 6-hydroxymethyl dihydropterin + ATP → 6-hydroxymethyl-dihydropterin pyrophosphate + AMP + H+ | cytosol | 2.7.6.3 | WP_076667279.1 | -
GTP cyclohydrolase II (25drapp) | GTP + 3 H2O → 2,5-Diamino-6-(ribosylamino)-4-(3H)-pyrimidinone 5'-phosphate + Formate + 2 H+ + Diphosphate | cytosol | 3.5.4.25 | WP_076670912.1 | -
Diaminohydroxyphosphoribosylaminopryrimidine deaminase (25drapp) | 2,5-Diamino-6-(ribosylamino)-4-(3H)-pyrimidinone 5'-phosphate + H+ + H2O → 5-Amino-6-(5'-phosphoribosylamino)uracil + Ammonium | cytosol | 3.5.4.26 | WP_076670232.1 | -
5-amino-6-(5-phosphoribosylamino)uracil reductase | 5-Amino-6-(5'-phosphoribosylamino)uracil + H+ + NADPH → 5-Amino-6-(5'-phosphoribitylamino)uracil + NADP+ | cytosol | 1.1.1.193 | WP_076670232.1 | -
Pyrimidine phosphatase | 5-Amino-6-(5'-phosphoribitylamino)uracil + H2O → 4-(1-D-Ribitylamino)-5-aminouracil + Phosphate | cytosol | 3.1.3.- | - | -
GTP diphosphokinase | ATP + GTP → AMP + Guanosine 3'-diphosphate 5'-triphosphate + H+ | cytosol | 2.7.6.5 | WP_076670133.1 | -
Guanosine 3'-diphosphate 5'-triphosphate 3'-diphosphatase | Guanosine 3'-diphosphate 5'-triphosphate + H2O → GTP + Diphosphate | cytosol | 3.1.7.2 | WP_076672431.1 | -
Isochorismate synthase | Chorismate ⇌ Isochorismate | cytosol | 5.4.4.2 | WP_083704128.1 | -
1-hydroxy-2-methyl-2-(E)-butenyl 4-diphosphate reductase (ipdp) | H+ + 1-hydroxy-2-methyl-2-(E)-butenyl 4-diphosphate + NADH → H2O + Isopentenyl diphosphate + NAD+ | cytosol | 1.17.1.2 | WP_076665793.1 or WP_076667328.1 or WP_076671831.1 | -
Lipoyl(octanoyl) transferase | H+ + Octanoyl-ACP (n-C8:0ACP) → Acyl carrier protein + Octanoate (protein bound) | cytosol | - | WP_076668046.1 | -
Lipoate synthase | [4Fe-4S] iron-sulfur cluster + 2 S-Adenosyl-L-methionine + H+ + NAD+ + Octanoate (protein bound) → [2Fe-2S] iron-sulfur cluster + 2 5'-Deoxyadenosine + 2 Fe2+ + Lipoate (protein bound) + 2 L-Methionine + NADH | cytosol | - | WP_076670148.1 | -
Biotin synthase | [2Fe-2S] iron-sulfur cluster + S-Adenosyl-L-methionine + Dethiobiotin → [2Fe-1S] desulfurated iron-sulfur cluster + Biotin + 5'-Deoxyadenosine + H+ + L-Methionine | cytosol | - | WP_076665506.1 | -
ISC [2Fe-2S] regeneration | [2Fe-1S] desulfurated iron-sulfur cluster + IscS with bound sulfur + IscU scaffold protein → 4 H+ + IscS sulfur acceptor protein + IscU with bound [2Fe-2S] cluster | cytosol | - | WP_076667398.1 and WP_076667401.1 | -
ISC Cysteine desulfuration | L-Cysteine + IscS sulfur acceptor protein → L-Alanine + IscS with bound sulfur | cytosol | - | WP_076667398.1 or WP_076672329.1 | -
ISC [2Fe-2S] Synthesis II | FADH2 + 2 Fe2+ + 2 IscS with bound sulfur + IscU with bound [2Fe-2S] cluster → FAD + 6 H+ + 2 IscS sulfur acceptor protein + IscU with two bound [2Fe-2S] clusters | cytosol | - | - | -
ISC [4Fe-4S] Reduction | FADH2 + 2 H+ + IscU with two bound [2Fe-2S] clusters → FAD + IscU with bound [4Fe-4S] cluster | cytosol | - | WP_076667401.1 | -
ISC [4Fe-4S] Transfer | 4 H+ + IscU with bound [4Fe-4S] cluster → [4Fe-4S] iron-sulfur cluster + IscU scaffold protein | cytosol | - | WP_076667401.1 and WP_076667406.1 | -
Iron-sulfur cluster damage (peroxide, spontaneous) | 2 [4Fe-4S] iron-sulfur cluster + 2 H+ + Hydrogen peroxide → 2 [3Fe-4S] damaged iron-sulfur cluster + 2 Fe3+ + 2 H2O | cytosol | - | none (spontaneous) | -
Iron-sulfur cluster repair | [3Fe-4S] damaged iron-sulfur cluster + Fe2+ → [4Fe-4S] iron-sulfur cluster | cytosol | - | WP_076665633.1 | -
ISC [2Fe-2S] Transfer | 4 H+ + IscU with bound [2Fe-2S] cluster → [2Fe-2S] iron-sulfur cluster + IscU scaffold protein | cytosol | - | WP_076667401.1 and WP_076667406.1 | -
3-methyl-2-oxobutanoate hydroxymethyltransferase | 3-Methyl-2-oxobutanoate + H2O + 5,10-Methylenetetrahydrofolate → 2-Dehydropantoate + 5,6,7,8-Tetrahydrofolate | cytosol | 2.1.2.11 | WP_076669539.1 | -
2-dehydropantoate 2-reductase | 2-Dehydropantoate + H+ + NADPH → NADP+ + (R)-Pantoate | cytosol | 1.1.1.169 | - | -
NAD diphosphatase | H2O + NAD+ → AMP + 2 H+ + NMN | cytosol | 3.6.1.9 | WP_076666442.1 | -
Nicotinamide-nucleotide adenylyltransferase | ATP + H+ + NMN → NAD+ + Diphosphate | cytosol | 2.7.7.18 | WP_076669234.1 or WP_076669361.1 | -
NAD kinase | ATP + NAD+ → ADP + H+ + NADP+ | cytosol | 2.7.1.23 | WP_076672354.1 | -
NAD synthase (nh3) | ATP + Deamino-NAD+ + Ammonium → AMP + H+ + NAD+ + Diphosphate | cytosol | 6.3.1.5 | WP_076669848.1 | -
Nicotinamidase | H2O + Nicotinamide → Nicotinate + Ammonium | cytosol | 3.5.1.19 | WP_076667452.1 | -
Nicotinic acid mononucleotide pyrophosphorylase | ATP + H2O + Nicotinate + 5-Phospho-alpha-D-ribose 1-diphosphate → ADP + Nicotinate D-ribonucleotide + Phosphate + Diphosphate | cytosol | 6.3.4.21 | WP_076670718.1 | -
Phosphopantothenoylcysteine decarboxylase | N-((R)-4-Phosphopantothenoyl)-L-cysteine + H+ → CO2 + Pantetheine 4'-phosphate | cytosol | 4.1.1.36 | - | -
Pantetheine-phosphate adenylyltransferase | ATP + H+ + Pantetheine 4'-phosphate → Dephospho-CoA + Diphosphate | cytosol | 2.7.7.3 | WP_076666048.1 | -
Dephospho-CoA kinase | ATP + Dephospho-CoA → ADP + CoA + H+ | cytosol | 2.7.1.24 | WP_076668650.1 | -
Pyridoxal kinase | ATP + Pyridoxal → ADP + H+ + Pyridoxal 5'-phosphate | cytosol | 2.7.1.35 | - | -
O-succinylbenzoate-CoA synthase | 2-Succinyl-6-hydroxy-2,4-cyclohexadiene-1-carboxylate → H2O + O-Succinylbenzoate | cytosol | 4.2.1.113 | - | -
O-succinylbenzoate-CoA ligase | ATP + CoA + O-Succinylbenzoate → AMP + Diphosphate + O-Succinylbenzoyl-CoA | cytosol | 6.2.1.26 | - | -
Naphthoate synthase | O-Succinylbenzoyl-CoA → CoA + 1,4-Dihydroxy-2-naphthoate | cytosol | 4.1.3.36 | WP_076665859.1 | -
Thiamine kinase | ATP + Thiamin → ADP + H+ + Thiamin monophosphate | cytosol | 2.7.1.89 | - | -
Thiamine-phosphate kinase | ATP + Thiamin monophosphate → ADP + Thiamine diphosphate | cytosol | 2.7.4.16 | WP_076670536.1 | -

Genes: WP_076666204.1, WP_083704318.1, WP_076666108.1, WP_076672360.1, WP_076670184.1, WP_076669722.1, WP_076671016.1, WP_076670232.1, WP_007655433.1, WP_076666462.1, WP_083704034.1, WP_076665506.1, WP_076669808.1, WP_076666216.1, WP_076668213.1, WP_076666995.1, WP_076670912.1, WP_076667379.1, WP_076669156.1, WP_076666318.1, WP_076668880.1, WP_083704112.1, WP_076665735.1, WP_076667275.1, WP_076668422.1, WP_076665793.1, WP_076667328.1, WP_076671831.1, WP_076666050.1, WP_076666180.1, WP_076667223.1, WP_076669623.1, WP_083704076.1, WP_076668650.1, WP_076669582.1, WP_076669131.1, WP_076666595.1, WP_076672325.1, WP_076665633.1, WP_076665782.1, WP_076666603.1, WP_076667924.1, WP_076665733.1, WP_076670133.1, WP_076672431.1, WP_076665645.1, WP_076668665.1, WP_076668533.1, WP_076670293.1, WP_076672022.1, WP_076668453.1, WP_076669521.1, WP_076670097.1, WP_076669392.1, WP_076667279.1, WP_076667398.1, WP_076667401.1, WP_076667406.1, WP_083704128.1, WP_076672329.1, WP_076668046.1, WP_076670148.1, WP_076667927.1, WP_083704185.1, WP_076669539.1, WP_076666442.1, WP_076672354.1, WP_076669848.1, WP_076670718.1, WP_076669234.1, WP_076669361.1, WP_076667452.1, WP_076668265.1, WP_076665859.1, WP_076669881.1, WP_076668553.1, WP_076666238.1, WP_076667990.1, WP_076666515.1, WP_076672367.1, WP_076666507.1, WP_076668494.1, WP_076669385.1, WP_076668822.1, WP_076666997.1, WP_083704183.1, WP_076666048.1, WP_076665639.1, WP_076668483.1, WP_076666212.1, WP_076670536.1, WP_076672351.1, WP_076668041.1, WP_076670845.1